EMBL GEMs Actinomyces dentalis DSM 19115: Citric Acid Cycle
Organism: Actinomyces dentalis DSM 19115
10 reactions and 11 genes.
The model file names no subsystems; reactions are grouped by the subsystem or pathway that their identifiers have in BiGG, VMH, KEGG or MetaCyc, so a group may be only a fragment of its pathway.

reaction | equation | compartment | EC | gene rule | PMID
Oxoglutarate dehydrogenase (dihydrolipoamide S-succinyltransferase) | Coenzyme A + S Succinyldihydrolipoamide -> Succinyl-CoA + Dihydrolipoamide | cytosol | 2.3.1.61 | sucB | -
Succinyl-CoA synthetase (ADP-forming) | ATP + Coenzyme A + Succinate <-> ADP + Phosphate + Succinyl-CoA | cytosol | 6.2.1.5 | sucD and WP_084779099.1 | -
Fumarase | Fumarate + H2O <-> L-Malate | cytosol | 4.2.1.2 | fumC | -
Malate dehydrogenase | L-Malate + Nicotinamide adenine dinucleotide <-> H+ + Nicotinamide adenine dinucleotide - reduced + Oxaloacetate | cytosol | 1.1.1.37 | G446_RS0108315 or G446_RS0112380 or G446_RS0110445 | -
Citrate synthase | Acetyl-CoA + H2O + Oxaloacetate -> Citrate + Coenzyme A + H+ | cytosol | 2.3.3.3 | G446_RS15710 | -
Aconitase | Citrate <-> Isocitrate | cytosol | 4.2.1.3 | acnA | -
Aconitase (half-reaction B, Isocitrate hydro-lyase) | Cis-Aconitate + H2O <-> Isocitrate | cytosol | 4.2.1.3 | acnA | -
Isocitrate dehydrogenase (NADP) | Isocitrate + Nicotinamide adenine dinucleotide phosphate <-> 2-Oxoglutarate + CO2 + Nicotinamide adenine dinucleotide phosphate - reduced | cytosol | 1.1.1.42 | G446_RS0108970 | -
2 oxoglutarate decarboxylase | 2-Oxoglutarate + H+ -> CO2 + Succinic semialdehyde | cytosol | 4.1.1.71 | G446_RS0109045 | -
Aconitase (half-reaction A, Citrate hydro-lyase) | Citrate <-> Cis-Aconitate + H2O | cytosol | 4.2.1.3 | acnA | -

Genes: acnA, sucB, G446_RS15710, fumC, G446_RS0108970, G446_RS0108315, G446_RS0112380, G446_RS0110445, G446_RS0109045, sucD, WP_084779099.1